methionine biosynthesis II

Organism: Sorghum bicolor
Source: SorghumCyc 1.0.1 (computationally predicted pathway/genome database)

Steps:
1. homoserine + ATP => O-phospho-L-homoserine + ADP (EC 2.7.1.39; HOMOSERKIN-RXN)
   enzyme: protein brittle-1, chloroplast precursor, putative, expressed, encoded by Sb03g006370.1 (SB03G006370.1), Sb03g010360.1 (SB03G010360.1), Sb03g025740.1 (SB03G025740.1), Sb03g032590.1 (SB03G032590.1), Sb10g023470.1 (SB10G023470.1), Sb10g023640.1 (SB10G023640.1), Sb09g005250.1 (SB09G005250.1), Sb09g030000.1 (SB09G030000.1), Sb04g006930.1 (SB04G006930.1), Sb04g007010.1 (SB04G007010.1), Sb04g008020.1 (SB04G008020.1), Sb01g036806.1 (SB01G036806.1)
   enzyme: D-xylose-proton symporter, putative, expressed, encoded by Sb03g007080.1 (SB03G007080.1), Sb03g007080.2 (SB03G007080.2), Sb03g007080.3 (SB03G007080.3), Sb03g007080.4 (SB03G007080.4), Sb03g009310.1 (SB03G009310.1), Sb03g009340.1 (SB03G009340.1), Sb03g025600.1 (SB03G025600.1), Sb03g033620.1 (SB03G033620.1), Sb01g042690.1 (SB01G042690.1), Sb02g000650.1 (SB02G000650.1), Sb02g003050.1 (SB02G003050.1), Sb02g006150.1 (SB02G006150.1), Sb02g009280.1 (SB02G009280.1), Sb02g010540.1 (SB02G010540.1), Sb01g044000.1 (SB01G044000.1), Sb01g044000.2 (SB01G044000.2), Sb01g044010.1 (SB01G044010.1), Sb02g024060.1 (SB02G024060.1), Sb02g024690.1 (SB02G024690.1), Sb02g036310.1 (SB02G036310.1), Sb02g037570.1 (SB02G037570.1), Sb02g037580.1 (SB02G037580.1), Sb02g037590.1 (SB02G037590.1), Sb01g016730.1 (SB01G016730.1), Sb0391s002020.1 (SB0391S002020.1), Sb10g002770.1 (SB10G002770.1), Sb09g007450.1 (SB09G007450.1), Sb09g021630.1 (SB09G021630.1), Sb09g021645.1 (SB09G021645.1), Sb09g022100.1 (SB09G022100.1), Sb09g028810.1 (SB09G028810.1), Sb09g028820.1 (SB09G028820.1), Sb09g028840.1 (SB09G028840.1), Sb01g029030.1 (SB01G029030.1), Sb09g029520.1 (SB09G029520.1), Sb08g016520.1 (SB08G016520.1), Sb08g016530.1 (SB08G016530.1), Sb01g050580.1 (SB01G050580.1), Sb07g004950.1 (SB07G004950.1), Sb01g031360.1 (SB01G031360.1), Sb06g000520.1 (SB06G000520.1), Sb06g015205.1 (SB06G015205.1), Sb06g018540.1 (SB06G018540.1), Sb06g018590.1 (SB06G018590.1), Sb06g018600.1 (SB06G018600.1), Sb06g018610.1 (SB06G018610.1), Sb06g018630.1 (SB06G018630.1), Sb06g021070.1 (SB06G021070.1), Sb06g022300.1 (SB06G022300.1), Sb06g023360.1 (SB06G023360.1), Sb06g033050.1 (SB06G033050.1), Sb06g033060.1 (SB06G033060.1), Sb05g003610.1 (SB05G003610.1), Sb01g034610.1 (SB01G034610.1), Sb05g023140.1 (SB05G023140.1), Sb05g025270.1 (SB05G025270.1), Sb05g025280.1 (SB05G025280.1), Sb05g025290.1 (SB05G025290.1), Sb05g025300.1 (SB05G025300.1), Sb05g025340.1 (SB05G025340.1), Sb05g025370.1 (SB05G025370.1), Sb04g004210.1 (SB04G004210.1), Sb04g010400.1 (SB04G010400.1), Sb01g050580.2 (SB01G050580.2), Sb04g023710.1 (SB04G023710.1), Sb04g036140.1 (SB04G036140.1)
   enzyme: ATP-dependent Clp protease proteolytic subunit, mitochondrial precursor, putative, expressed, encoded by Sb03g018270.1 (SB03G018270.1), Sb01g027680.1 (SB01G027680.1), Sb06g023070.1 (SB06G023070.1), Sb06g023070.2 (SB06G023070.2), Sb01g037430.1 (SB01G037430.1), Sb04g026880.1 (SB04G026880.1)
   enzyme: rac GTPase activating protein, putative, expressed, encoded by Sb01g040660.1 (SB01G040660.1), Sb03g047080.1 (SB03G047080.1), Sb02g009710.1 (SB02G009710.1), Sb02g041730.1 (SB02G041730.1), Sb10g000480.1 (SB10G000480.1), Sb08g003430.1 (SB08G003430.1), Sb08g016850.1 (SB08G016850.1), Sb06g026110.1 (SB06G026110.1), Sb05g003310.1 (SB05G003310.1), Sb01g034990.1 (SB01G034990.1), Sb04g031870.1 (SB04G031870.1)
   enzyme: 4-coumarate--CoA ligase 1, putative, encoded by Sb03g035250.1 (SB03G035250.1), Sb03g035250.2 (SB03G035250.2), Sb03g042910.1 (SB03G042910.1), Sb02g001045.1 (SB02G001045.1), Sb02g001050.1 (SB02G001050.1), Sb02g020270.1 (SB02G020270.1), Sb01g046790.1 (SB01G046790.1), Sb01g046790.2 (SB01G046790.2), Sb01g047615.1 (SB01G047615.1), Sb01g016420.1 (SB01G016420.1), Sb01g016630.1 (SB01G016630.1), Sb01g048050.1 (SB01G048050.1), Sb01g048080.1 (SB01G048080.1), Sb01g048090.1 (SB01G048090.1), Sb01g048200.1 (SB01G048200.1), Sb10g009600.1 (SB10G009600.1), Sb10g009610.1 (SB10G009610.1), Sb10g010940.1 (SB10G010940.1), Sb10g012080.1 (SB10G012080.1), Sb10g026130.1 (SB10G026130.1), Sb01g048390.1 (SB01G048390.1), Sb01g027820.1 (SB01G027820.1), Sb07g007810.1 (SB07G007810.1), Sb07g022040.1 (SB07G022040.1), Sb06g016630.1 (SB06G016630.1), Sb06g032750.1 (SB06G032750.1), Sb06g033410.1 (SB06G033410.1), Sb04g001460.1 (SB04G001460.1), Sb04g005210.1 (SB04G005210.1), Sb01g037600.1 (SB01G037600.1), Sb01g037610.1 (SB01G037610.1), Sb04g031010.1 (SB04G031010.1), Sb03g000610.1 (SB03G000610.1)
   enzyme: 4-diphosphocytidyl-2-C-methyl-D-erythritol kinase, chloroplast precursor, putative, expressed, encoded by Sb03g037310.1 (SB03G037310.1)
   enzyme: unnamed (annotated "PENTOSE-P-PWY"), encoded by Sb03g045690.1 (SB03G045690.1)
   enzyme: expressed protein, encoded by Sb02g038790.1 (SB02G038790.1), Sb04g037030.1 (SB04G037030.1)
   enzyme: ATCHX19, putative, expressed, encoded by Sb01g002640.1 (SB01G002640.1)
   enzyme: homoserine kinase, encoded by Sb10g024200.1 (SB10G024200.1), Sb10g023880.1 (SB10G023880.1), Sb10g023200.1 (SB10G023200.1), Sb09g021260.1 (SB09G021260.1), Sb09g018900.1 (SB09G018900.1), Sb07g025880.1 (SB07G025880.1), Sb06g034070.1 (SB06G034070.1), Sb06g033430.2 (SB06G033430.2), Sb06g033430.1 (SB06G033430.1), Sb06g019790.1 (SB06G019790.1), Sb04g037100.1 (SB04G037100.1), Sb04g032540.1 (SB04G032540.1), Sb04g032530.1 (SB04G032530.1), Sb04g030430.1 (SB04G030430.1), Sb04g029530.1 (SB04G029530.1), Sb04g026765.1 (SB04G026765.1), Sb04g022660.1 (SB04G022660.1), Sb04g006690.2 (SB04G006690.2), Sb04g006690.1 (SB04G006690.1), Sb03g045920.1 (SB03G045920.1), Sb03g028370.1 (SB03G028370.1), Sb03g026320.1 (SB03G026320.1), Sb03g011100.1 (SB03G011100.1), Sb02g036460.1 (SB02G036460.1), Sb02g034060.1 (SB02G034060.1), Sb02g033760.1 (SB02G033760.1), Sb02g033370.1 (SB02G033370.1), Sb02g029540.1 (SB02G029540.1), Sb02g003740.1 (SB02G003740.1), Sb02g001095.1 (SB02G001095.1), Sb02g000790.1 (SB02G000790.1), Sb01g014990.1 (SB01G014990.1), Sb01g013120.1 (SB01G013120.1), Sb01g010150.1 (SB01G010150.1)
   enzyme: TMV response-related gene product, putative, expressed, encoded by Sb01g023070.1 (SB01G023070.1)
   enzyme: ataxin-2 C-terminal region family protein, expressed, encoded by Sb10g029410.1 (SB10G029410.1)
   enzyme: PAN domain containing protein, encoded by Sb08g003020.1 (SB08G003020.1), Sb05g003000.1 (SB05G003000.1), Sb04g021510.1 (SB04G021510.1)
   enzyme: sorbitol dehydrogenase, putative, expressed, encoded by Sb07g025220.1 (SB07G025220.1)
   enzyme: L-asparaginase 3 precursor, putative, expressed, encoded by Sb06g033300.1 (SB06G033300.1)
   enzyme: germin-like protein subfamily 1 member 1 precursor, putative, expressed, encoded by Sb04g004510.1 (SB04G004510.1)
   enzyme: homoserine kinase, putative, expressed, encoded by Sb04g038440.1 (SB04G038440.1)
2. L-cysteine + O-phospho-L-homoserine => cystathionine + phosphate (EC 2.5.1.-; CYSPH-RXN)
   enzyme: cystathionine gamma-synthase, putative, encoded by Sb10g005100.1 (SB10G005100.1), Sb10g003515.1 (SB10G003515.1), Sb10g003480.1 (SB10G003480.1), Sb08g022280.3 (SB08G022280.3), Sb08g022280.2 (SB08G022280.2), Sb08g022280.1 (SB08G022280.1), Sb06g016480.1 (SB06G016480.1), Sb06g001610.1 (SB06G001610.1), Sb04g007900.1 (SB04G007900.1), Sb03g037860.1 (SB03G037860.1), Sb03g009260.1 (SB03G009260.1), Sb01g042800.1 (SB01G042800.1), Sb01g034130.1 (SB01G034130.1), Sb01g023050.1 (SB01G023050.1)
3. cystathionine + H2O => ammonia + pyruvate + L-homocysteine (EC 4.4.1.8; CYSTATHIONINE-BETA-LYASE-RXN)
   enzyme: cystathionine beta-lyase, encoded by Sb10g005100.1 (SB10G005100.1), Sb10g003515.1 (SB10G003515.1), Sb10g003480.1 (SB10G003480.1), Sb08g022280.3 (SB08G022280.3), Sb08g022280.2 (SB08G022280.2), Sb08g022280.1 (SB08G022280.1), Sb08g000600.1 (SB08G000600.1), Sb06g016480.1 (SB06G016480.1), Sb06g001610.1 (SB06G001610.1), Sb05g025660.2 (SB05G025660.2), Sb05g025660.1 (SB05G025660.1), Sb05g021610.1 (SB05G021610.1), Sb05g021600.1 (SB05G021600.1), Sb05g021590.2 (SB05G021590.2), Sb05g021590.1 (SB05G021590.1), Sb04g007900.1 (SB04G007900.1), Sb03g037860.1 (SB03G037860.1), Sb03g026220.1 (SB03G026220.1), Sb03g009260.1 (SB03G009260.1), Sb02g026430.1 (SB02G026430.1), Sb02g003530.2 (SB02G003530.2), Sb02g003530.1 (SB02G003530.1), Sb02g003520.1 (SB02G003520.1), Sb01g044130.1 (SB01G044130.1), Sb01g042800.1 (SB01G042800.1), Sb01g038010.1 (SB01G038010.1), Sb01g034130.1 (SB01G034130.1), Sb01g023050.1 (SB01G023050.1), Sb01g018970.1 (SB01G018970.1), Sb01g017060.1 (SB01G017060.1)
4. S-methyl-L-methionine + L-homocysteine => 2 L-methionine (EC 2.1.1.10; MMUM-RXN)
   enzyme: homocysteine S-methyltransferase 2, putative, expressed, encoded by Sb03g036040.1 (SB03G036040.1), Sb01g042580.1 (SB01G042580.1), Sb01g042590.1 (SB01G042590.1), Sb08g020830.1 (SB08G020830.1)
5. L-homocysteine + S-adenosyl-L-methionine => S-adenosyl-L-homocysteine + L-methionine (EC 2.1.1.10; HOMOCYSTEINE-S-METHYLTRANSFERASE-RXN)
   enzyme: homocysteine S-methyltransferase 2, putative, expressed, encoded by Sb03g036040.1 (SB03G036040.1), Sb01g042580.1 (SB01G042580.1), Sb01g042590.1 (SB01G042590.1), Sb08g020830.1 (SB08G020830.1)
   follows step 3
6. 5-methyltetrahydropteroyltri-L-glutamate + L-homocysteine => tetrahydropteroyltri-L-glutamate + L-methionine (EC 2.1.1.14; HOMOCYSMET-RXN)
   enzyme: 5-methyltetrahydropteroyltriglutamate--homocysteine methyltransferase, putative, expressed, encoded by Sb01g012960.1 (SB01G012960.1), Sb01g012960.2 (SB01G012960.2), Sb01g012960.3 (SB01G012960.3), Sb08g022210.1 (SB08G022210.1), Sb08g022210.2 (SB08G022210.2)
   follows step 3

Genes (215): Sb03g006370.1, Sb03g007080.1, Sb03g007080.2, Sb03g007080.3, Sb03g007080.4, Sb03g009310.1, Sb03g009340.1, Sb03g010360.1, Sb03g018270.1, Sb03g025600.1, Sb03g025740.1, Sb01g040660.1, Sb03g032590.1, Sb03g033620.1, Sb03g035250.1, Sb03g035250.2, Sb03g037310.1, Sb03g042910.1, Sb03g045690.1, Sb03g047080.1, Sb01g042690.1, Sb02g000650.1, Sb02g001045.1, Sb02g001050.1, Sb02g003050.1, Sb02g006150.1, Sb02g009280.1, Sb02g009710.1, Sb02g010540.1, Sb01g044000.1, Sb01g044000.2, Sb02g020270.1, Sb01g044010.1, Sb02g024060.1, Sb02g024690.1, Sb02g036310.1, Sb02g037570.1, Sb02g037580.1, Sb02g037590.1, Sb02g038790.1, Sb02g041730.1, Sb01g002640.1, Sb01g046790.1, Sb01g046790.2, Sb10g024200.1, Sb10g023880.1, Sb10g023200.1, Sb09g021260.1, Sb09g018900.1, Sb07g025880.1, Sb06g034070.1, Sb06g033430.2, Sb06g033430.1, Sb06g019790.1, Sb04g037100.1, Sb04g032540.1, Sb04g032530.1, Sb04g030430.1, Sb04g029530.1, Sb04g026765.1, Sb04g022660.1, Sb04g006690.2, Sb04g006690.1, Sb03g045920.1, Sb01g047615.1, Sb03g028370.1, Sb03g026320.1, Sb03g011100.1, Sb02g036460.1, Sb02g034060.1, Sb02g033760.1, Sb02g033370.1, Sb01g016420.1, Sb02g029540.1, Sb01g016630.1, Sb01g016730.1, Sb02g003740.1, Sb02g001095.1, Sb02g000790.1, Sb01g048050.1, Sb01g048080.1, Sb01g014990.1, Sb01g013120.1, Sb01g048090.1, Sb01g010150.1, Sb0391s002020.1, Sb10g000480.1, Sb01g048200.1, Sb10g002770.1, Sb01g023070.1, Sb10g009600.1, Sb10g009610.1, Sb10g010940.1, Sb10g012080.1, Sb10g023470.1, Sb10g023640.1, Sb10g026130.1, Sb01g048390.1, Sb10g029410.1, Sb09g005250.1, Sb01g027680.1, Sb09g007450.1, Sb01g027820.1, Sb09g021630.1, Sb09g021645.1, Sb09g022100.1, Sb09g028810.1, Sb09g028820.1, Sb09g028840.1, Sb01g029030.1, Sb09g029520.1, Sb09g030000.1, Sb08g003020.1, Sb08g003430.1, Sb08g016520.1, Sb08g016530.1, Sb08g016850.1, Sb01g050580.1, Sb07g004950.1, Sb07g007810.1, Sb07g022040.1, Sb01g031360.1, Sb07g025220.1, Sb06g000520.1, Sb06g015205.1, Sb06g016630.1, Sb06g018540.1, Sb06g018590.1, Sb06g018600.1, Sb06g018610.1, Sb06g018630.1, Sb06g021070.1, Sb06g022300.1, Sb06g023070.1, Sb06g023070.2, Sb06g023360.1, Sb06g026110.1, Sb06g032750.1, Sb06g033050.1, Sb06g033060.1, Sb06g033300.1, Sb06g033410.1, Sb05g003000.1, Sb05g003310.1, Sb05g003610.1, Sb01g034610.1, Sb01g034990.1, Sb05g023140.1, Sb05g025270.1, Sb05g025280.1, Sb05g025290.1, Sb05g025300.1, Sb05g025340.1, Sb05g025370.1, Sb04g001460.1, Sb04g004210.1, Sb04g004510.1, Sb04g005210.1, Sb04g006930.1, Sb04g007010.1, Sb04g008020.1, Sb01g036806.1, Sb04g010400.1, Sb01g050580.2, Sb04g021510.1, Sb01g037430.1, Sb04g023710.1, Sb01g037600.1, Sb01g037610.1, Sb04g026880.1, Sb04g031010.1, Sb04g031870.1, Sb04g036140.1, Sb04g037030.1, Sb04g038440.1, Sb03g000610.1, Sb10g005100.1, Sb10g003515.1, Sb10g003480.1, Sb08g022280.3, Sb08g022280.2, Sb08g022280.1, Sb06g016480.1, Sb06g001610.1, Sb04g007900.1, Sb03g037860.1, Sb03g009260.1, Sb01g042800.1, Sb01g034130.1, Sb01g023050.1, Sb08g000600.1, Sb05g025660.2, Sb05g025660.1, Sb05g021610.1, Sb05g021600.1, Sb05g021590.2, Sb05g021590.1, Sb03g026220.1, Sb02g026430.1, Sb02g003530.2, Sb02g003530.1, Sb02g003520.1, Sb01g044130.1, Sb01g038010.1, Sb01g018970.1, Sb01g017060.1, Sb03g036040.1, Sb01g042580.1, Sb01g042590.1, Sb08g020830.1, Sb01g012960.1, Sb01g012960.2, Sb01g012960.3, Sb08g022210.1, Sb08g022210.2

Identifier: PWY-702
Synonyms: methionine biosynthesis from homoserine II
Pathway class: Methionine Biosynthesis
Part of: superpathway of lysine, threonine and methionine biosynthesis II
Linked pathways: homoserine -> homoserine biosynthesis
Expected taxonomic range: Embryophyta
Evidence: computational
